Pathway: Streptomycin biosynthesis - Clostridiales bacterium FE2010
KEGG pathway cbaf00521
Organism: Clostridiales bacterium FE2010 (Prokaryotes > Bacteria > Clostridia > unclassified Eubacteriales)
Projected from a reference pathway through KEGG orthologs, so not all of it need apply to this organism.
Class: Metabolism > Biosynthesis of other secondary metabolites

Streptomycin is an aminocyclitol-aminoglycoside antibiotic produced by Streptomyces griseus. Streptomycin consists of aminocyclitol (streptidine), 6-deoxyhexose (streptose), and N-methyl-L-glucosamine moieties, which are formed by independent biosynthetic pathways. All of the moieties are derived from D-glucose. The streptidine moiety is synthesized via myo-inositol, which is then oxidized at C-1 and transaminated to give scyllo-inosamine. After phosphorylation, the compound is transamidinated by arginine. The same procedure is repeated at the C-3 position. The streptose moiety is made from D-glucose via a dTDP-glucose pathway. The exact biosynthetic route for the N-methyl-L-glucosamine moiety is unknown, though the biosynthetic gene cluster have been proposed.

## dTDP-L-Rha biosynthesis, Glc-1P => dTDP-L-Rha (module M00793, complete in this genome)
Step 1: D-Glucose 1-phosphate => dTDP-glucose. dTTP + D-Glucose 1-phosphate <=> Diphosphate + dTDP-glucose (R02328, EC 2.7.7.24). Catalysed by glucose-1-phosphate thymidylyltransferase: JS518_03725, rfbA (JS518_12115).
Step 2: dTDP-glucose => dTDP-4-oxo-6-deoxy-D-glucose. dTDP-glucose <=> dTDP-4-oxo-6-deoxy-D-glucose + H2O (R06513, EC 4.2.1.46). Catalysed by dTDP-glucose 4,6-dehydratase: rfbB (JS518_12105), JS518_12280.
Step 3: dTDP-4-oxo-6-deoxy-D-glucose <=> dTDP-4-dehydro-beta-L-rhamnose (R06514, EC 5.1.3.13). Catalysed by dTDP-4-dehydrorhamnose 3,5-epimerase: JS518_02660, rfbC (JS518_12110).
Step 4: dTDP-4-dehydro-beta-L-rhamnose => dTDP-L-rhamnose. dTDP-L-rhamnose + NADP+ <=> dTDP-4-dehydro-beta-L-rhamnose + NADPH + H+ (R02777, EC 1.1.1.133). Catalysed by dTDP-4-dehydrorhamnose reductase: rfbD (JS518_11965).

## Further reactions
* D-Glucose 1-phosphate <=> D-Glucose 6-phosphate (R08639, EC 5.4.2.2). Catalysed by phosphoglucomutase: JS518_04510, JS518_06105.
* 1D-myo-Inositol 3-phosphate => myo-Inositol. 1D-myo-Inositol 3-phosphate + H2O <=> myo-Inositol + Orthophosphate (R01187, EC 3.1.3.25). Catalysed by myo-inositol-1(or 4)-monophosphatase: JS518_01475.
* D-Glucose => D-Glucose 6-phosphate. ATP + D-Glucose <=> ADP + D-Glucose 6-phosphate (R00299, EC 2.7.1.2). Catalysed by glucokinase: JS518_04680, JS518_13440.

## Compounds on the reference map, across all species
D-Glucose; D-Glucose 6-phosphate; D-Glucose 1-phosphate; myo-Inositol; Streptomycin; dTDP-4-dehydro-beta-L-rhamnose; 2,4,6/3,5-Pentahydroxycyclohexanone; dTDP-glucose; Streptidine 6-phosphate; Streptomycin 6-phosphate; 1-Amino-1-deoxy-scyllo-inositol; Dihydrostreptomycin 6-phosphate; 1-Amino-1-deoxy-scyllo-inositol 4-phosphate; 1-Guanidino-1-deoxy-scyllo-inositol 4-phosphate; 1D-1-Guanidino-3-amino-1,3-dideoxy-scyllo-inositol; dTDP-L-rhamnose; dTDP-L-dihydrostreptose; 1D-myo-Inositol 3-phosphate; 1-Guanidino-1-deoxy-scyllo-inositol; 1D-1-Guanidino-1-deoxy-3-dehydro-scyllo-inositol; O-(1->4)-alpha-L-Dihydrostreptosyl-streptidine 6-phosphate; NDP-N-methyl-L-glucosamine; N1-Amidinostreptamine 6-phosphate; dTDP-4-oxo-6-deoxy-D-glucose

## Modules complete in this genome
* dTDP-L-Rha biosynthesis, Glc-1P => dTDP-L-Rha (M00793)

## Related pathways
* Polyketide sugar unit biosynthesis
